TCA cycle IV (2-oxoglutarate decarboxylase) in Oribacterium sp. NK2B42
Subsystem of Oribacterium_sp._NK2B42_[OrispNK2B42_FD]-draft (thh32/MiMiC2), a genome-scale metabolic model of Oribacterium sp. NK2B42. It holds 15 reactions and 5 genes.

- L-Malate <-> H2O + Fumarate in the cytosol. (S)-malate hydro-lyase (fumarate-forming) (EC 4.2.1.2), encoded by scaffold00027_32428_31094.
- Citrate <-> Isocitrate in the cytosol. citrate hydroxymutase (EC 4.2.1.3, 4.2.1.4), encoded by (scaffold00012_18332_20461 or scaffold00012_3367_5418) and scaffold00037_25749_26693.
- NADP + Isocitrate -> CO2 + 2-Oxoglutarate + NADPH in the cytosol. Isocitrate:NADP+ oxidoreductase (decarboxylating) (EC 1.1.1.42), encoded by scaffold00012_6400_7395.
- NADP + Isocitrate <-> H+ + NADPH + Oxalosuccinate in the cytosol. Isocitrate:NADP+ oxidoreductase (decarboxylating) (EC 1.1.1.42), encoded by scaffold00012_6400_7395.
- H+ + Oxalosuccinate -> CO2 + 2-Oxoglutarate in the cytosol. oxalosuccinate carboxy-lyase (2-oxoglutarate-forming) (EC 1.1.1.42), encoded by scaffold00012_6400_7395.
- NADP + D-threo-Isocitric acid <-> H+ + NADPH + Oxalosuccinate in the cytosol. Isocitrate:NADP+ oxidoreductase (EC 1.1.1.42), encoded by scaffold00012_6400_7395.
- NADP + D-erythro-Isocitric acid <-> H+ + NADPH + Oxalosuccinate in the cytosol. Isocitrate:NADP+ oxidoreductase (EC 1.1.1.42), encoded by scaffold00012_6400_7395.
- Isocitrate <-> H2O + cis-Aconitate in the cytosol. isocitrate hydro-lyase (cis-aconitate-forming) (EC 4.2.1.3, 4.2.1.4), encoded by (scaffold00012_18332_20461 or scaffold00012_3367_5418) and scaffold00037_25749_26693.
- Citrate <-> H2O + cis-Aconitate in the cytosol. citrate hydro-lyase (cis-aconitate-forming) (EC 4.2.1.3, 4.2.1.4), encoded by (scaffold00012_18332_20461 or scaffold00012_3367_5418) and scaffold00037_25749_26693.
- D-threo-Isocitric acid <-> H2O + cis-Aconitate in the cytosol. isocitrate hydro-lyase (cis-aconitate-forming) (EC 4.2.1.3, 4.2.1.4), encoded by (scaffold00012_18332_20461 or scaffold00012_3367_5418) and scaffold00037_25749_26693.
- D-erythro-Isocitric acid <-> H2O + cis-Aconitate in the cytosol. isocitrate hydro-lyase (cis-aconitate-forming) (EC 4.2.1.3, 4.2.1.4), encoded by (scaffold00012_18332_20461 or scaffold00012_3367_5418) and scaffold00037_25749_26693.
- Citrate <-> D-threo-Isocitric acid in the cytosol. citrate hydroxymutase (EC 4.2.1.3, 4.2.1.4), encoded by (scaffold00012_18332_20461 or scaffold00012_3367_5418) and scaffold00037_25749_26693.
- NADP + D-threo-Isocitric acid -> CO2 + 2-Oxoglutarate + NADPH in the cytosol. Isocitrate:NADP+ oxidoreductase (decarboxylating) (EC 1.1.1.42), encoded by scaffold00012_6400_7395.
- Citrate <-> D-erythro-Isocitric acid in the cytosol. citrate hydroxymutase (EC 4.2.1.3, 4.2.1.4), encoded by (scaffold00012_18332_20461 or scaffold00012_3367_5418) and scaffold00037_25749_26693.
- NADP + D-erythro-Isocitric acid -> CO2 + 2-Oxoglutarate + NADPH in the cytosol. Isocitrate:NADP+ oxidoreductase (decarboxylating) (EC 1.1.1.42), encoded by scaffold00012_6400_7395.